One subsystem of EMBL GEMs Effusibacillus pohliae DSM 22757, a genome-scale metabolic model of Effusibacillus pohliae DSM 22757: 3 reactions and 1 gene.
The model file names no subsystems; reactions are grouped by the subsystem or pathway that their identifiers have in BiGG, VMH, KEGG or MetaCyc, so a group may be only a fragment of its pathway.

1. Galactose 1 phosphate uridylyltransferase, EC 2.7.7.64
   Alpha-D-Galactose 1-phosphate + H+ + UTP <=> Diphosphate + UDPgalactose  (cytosol)
   Genes: WP_018133053.1

2. Beta-glucuronidase (tryptophanyl)
   H2O + Tryptophanyl-beta-D-glucuronide => D-Glucuronate + H+ + L-Tryptophan  (cytosol)

3. Glucuronosyltransferase (tryptophanyl)
   L-Tryptophan + UDP-D-glucuronate <=> UDP + Tryptophanyl-beta-D-glucuronide  (cytosol)

Subsystem: Galactose metabolism